# H2AC4
Organism: Homo sapiens
Evidence: text mining, prediction, high-throughput screens or automatic expansion of pathway diagrams; not curated as such by hand
Identifier: P04908
Protein name: Histone H2A type 1-B/E

Text-mined or predicted regulation:
E2F1 (Transcription factor E2F1) induces transcription of H2AC4 [GEREDB, RegNetwork, TRED, DoRothEA confidence D; PMID 8628255]
Transcription factors without a cited paper, each regulates transcription of H2AC4: BCLAF1, GATA1, GTF2B, GTF2F1, IRF3, KAT2A, NR3C1, POU2F2, SIN3A, SIRT6, SMARCA4, SMARCB1, STAT3, TAF7, TAL1, TBP [ENCODE-proximal]; CEBPA, FOS, STAT1 [PAZAR, DoRothEA confidence D]; CEBPB, FOSL2, FOXA1, FOXA2, HDAC2, HNF4A, HNF4G, RAD21, REST, RXRA, SRF, TCF4, USF1 [ENCODE-distal]; CTCF [ENCODE-distal, PAZAR, DoRothEA confidence D]; EP300, JUN, JUND, MAFF, MAFK, SP1 [ENCODE-distal, ENCODE-proximal]; ETS1 [ENCODE-proximal, PAZAR, DoRothEA confidence D]; ZBTB33 [ReMap, DoRothEA confidence D]